Organism: Rattus norvegicus (translated from human by orthology)
Evidence: text mining, prediction, high-throughput screens or automatic expansion of pathway diagrams; not curated as such by hand

Text-mined or predicted regulation:
- Runx1 regulates transcription of [this gene product] [PAZAR, DoRothEA confidence D; PMID 20019798]
- Transcription factors without a cited paper, each regulates transcription of [this gene product]: A0A8I5ZMQ8, Egr1, Ets1, Foxa1, Tal1, Tfap2c [PAZAR, DoRothEA confidence D]

Target: A0A8I6GB78
Identifier: A0A8I6GB78